Organism: Sulfitobacter undariae. Proteins placed by automatic annotation (unreviewed entries).

Sub-pathway: nicotinate D-ribonucleotide from nicotinate
Step 1 of 1: nicotinate phosphoribosyltransferase (EC 6.3.4.21). Genes: pncB (GGR95_001891, A0A7W6GZT4)
  5-phospho-alpha-D-ribose 1-diphosphate + nicotinate + ATP + H2O = nicotinate beta-D-ribonucleotide + ADP + phosphate + diphosphate [RHEA:36163]

Sub-pathway: deamido-NAD(+) from nicotinate D-ribonucleotide
Step 1 of 1: nicotinate-nucleotide adenylyltransferase (EC 2.7.7.18). Genes: nadD (GGR95_002455, A0A7W6E4W7)
  nicotinate beta-D-ribonucleotide + ATP + H(+) = deamido-NAD(+) + diphosphate [RHEA:22860]

Sub-pathway: NAD(+) from deamido-NAD(+) (L-Gln route)
Step 1 of 1: NAD(+) synthase (glutamine-hydrolyzing) (EC 6.3.5.1). Genes: nadE (GGR95_002429, A0A7W6E4X4)
  deamido-NAD(+) + L-glutamine + ATP + H2O = L-glutamate + AMP + diphosphate + NAD(+) + H(+) [RHEA:24384]

Sub-pathway: quinolinate from L-kynurenine
Step 2 of 3: kynureninase (EC 3.7.1.3). Genes: kynU (GGR95_002390, A0A7W6H153)
  3-hydroxy-L-kynurenine + H2O = 3-hydroxyanthranilate + L-alanine + H(+) [RHEA:25143]
  L-kynurenine + H2O = anthranilate + L-alanine + H(+) [RHEA:16813]

Pathway: NAD(+) biosynthesis (cofactor biosynthesis) in Sulfitobacter undariae.
